A KEGG organism pathway
Organism: Gleimia hominis (Prokaryotes > Bacteria > Actinomycetota > Gleimia)
Derived from the reference map by orthology, which does not show that the pathway is active here.

## Reactions
  L-Tyrosine <=> 3-(4-Hydroxyphenyl)pyruvate. L-Tyrosine + 2-Oxoglutarate <=> 3-(4-Hydroxyphenyl)pyruvate + L-Glutamate (R00734, EC 2.6.1.1, 2.6.1.9). Catalysed by aspartate aminotransferase: CJ187_000415; histidinol-phosphate aminotransferase: hisC (CJ187_007010).
  Succinate semialdehyde => Succinate. Succinate semialdehyde + NAD+ + H2O <=> Succinate + NADH + H+ (R00713, EC 1.2.1.16). Catalysed by succinate-semialdehyde dehydrogenase / glutarate-semialdehyde dehydrogenase: CJ187_005870, CJ187_007175.
  Succinate semialdehyde => Succinate. Succinate semialdehyde + NADP+ + H2O <=> Succinate + NADPH + H+ (R00714, EC 1.2.1.16, 1.2.1.79). Catalysed by succinate-semialdehyde dehydrogenase / glutarate-semialdehyde dehydrogenase: CJ187_005870, CJ187_007175.

This pathway is Tyrosine metabolism - Gleimia hominis.
KEGG pathway ghm00350
Class: Metabolism > Amino acid metabolism
